Ribosome 50S subunit in Metamycoplasma hominis ATCC 23114

Genome GCF_000085865.1 (Mycoplasmota); 31 of 33 orthologous groups present.

- RplA, Ribosomal protein L1 (COG0081): MHO_RS00500 (WP_012855365.1, 230 aa)
- RplB, Ribosomal protein L2 (COG0090): MHO_RS01670 (WP_012855571.1, 281 aa)
- RplC, Ribosomal protein L3 (COG0087): MHO_RS05500 (WP_012855574.1, 268 aa)
- RplD, Ribosomal protein L4 (COG0088): MHO_RS01680 (WP_012855573.1, 322 aa)
- RplE, Ribosomal protein L5 (COG0094): MHO_RS01625 (WP_012855562.1, 187 aa)
- RplF, Ribosomal protein L6P/L9E (COG0097): MHO_RS01610 (WP_012855559.1, 179 aa)
- RplI, Ribosomal protein L9 (COG0359): MHO_RS02195 (WP_012855666.1, 146 aa)
- RplJ, Ribosomal protein L10 (COG0244): MHO_RS01530 (WP_012855545.1, 165 aa)
- RplK, Ribosomal protein L11 (COG0080): MHO_RS00495 (WP_012855364.1, 147 aa)
- RplL, Ribosomal protein L7/L12 (COG0222): MHO_RS01525 (WP_012855544.1, 124 aa)
- RplM, Ribosomal protein L13 (COG0102): MHO_RS01260 (WP_012855501.1, 144 aa)
- RplN, Ribosomal protein L14 (COG0093): MHO_RS01635 (WP_012855564.1, 122 aa)
- RplO, Ribosomal protein L15 (COG0200): MHO_RS01595 (WP_012855556.1, 144 aa)
- RplP, Ribosomal protein L16/L10AE (COG0197): MHO_RS01650 (WP_012855567.1, 149 aa)
- RplQ, Ribosomal protein L17 (COG0203): MHO_RS01550 (WP_012855547.1, 121 aa)
- RplR, Ribosomal protein L18 (COG0256): MHO_RS01605 (WP_012855558.1, 115 aa)
- RplS, Ribosomal protein L19 (COG0335): MHO_RS01485 (WP_012855536.1, 118 aa)
- RplT, Ribosomal protein L20 (COG0292): MHO_RS00710 (WP_073673827.1, 120 aa)
- RplU, Ribosomal protein L21 (COG0261): MHO_RS01510 (WP_012855541.1, 100 aa)
- RplV, Ribosomal protein L22 (COG0091): MHO_RS01660 (WP_012855569.1, 129 aa)
- RplW, Ribosomal protein L23 (COG0089): MHO_RS01675 (WP_012855572.1, 143 aa)
- RplX, Ribosomal protein L24 (COG0198): MHO_RS01630 (WP_012855563.1, 111 aa)
- RpmA, Ribosomal protein L27 (COG0211): MHO_RS01505 (WP_012855540.1, 87 aa)
- RpmB, Ribosomal protein L28 (COG0227): MHO_RS00035 (WP_012855288.1, 65 aa)
- RpmC, Ribosomal protein L29 (COG0255): MHO_RS01645 (WP_012855566.1, 66 aa)
- RpmE, Ribosomal protein L31 (COG0254): MHO_RS01705 (WP_012855578.1, 71 aa)
- RpmF, Ribosomal protein L32 (COG0333): MHO_RS01545 (WP_012855546.1, 65 aa)
- RpmG, Ribosomal protein L33 (COG0267): MHO_RS01190 (WP_012855488.1, 50 aa), MHO_RS03015 (WP_012855675.1, 49 aa)
- RpmH, Ribosomal protein L34 (COG0230): MHO_RS00015 (WP_012855284.1, 48 aa)
- RpmI, Ribosomal protein L35 (COG0291): MHO_RS00705 (WP_012855405.1, 62 aa)
- RpmJ, Ribosomal protein L36 (COG0257): MHO_RS01570 (WP_012855551.1, 37 aa)
Not found in this genome: RplY (COG1825), RpmD (COG1841)
